Pathway: Valine, leucine and isoleucine degradation - Aquabacterium olei
KEGG pathway aon00280
Organism: Aquabacterium olei (Prokaryotes > Bacteria > Betaproteobacteria > Aquabacterium)
The steps and any description are KEGG's general ones. This genome's genes are matched to them by orthology.
Class: Metabolism > Amino acid metabolism

Leucine degradation, leucine => acetoacetate + acetyl-CoA (module M00036, partly present):
(1) L-Leucine <=> 4-Methyl-2-oxopentanoate. L-Leucine + 2-Oxoglutarate <=> 4-Methyl-2-oxopentanoate + L-Glutamate (R01090, EC 2.6.1.42). Catalysed by branched-chain amino acid aminotransferase: DEH84_15025.
(2) 4-Methyl-2-oxopentanoate + Enzyme N6-(lipoyl)lysine => [Dihydrolipoyllysine-residue (2-methylpropanoyl)transferase] S-(3-methylbutanoyl)dihydrolipoyllysine. Reaction R07601 then R07602. No gene is listed for this step.
(3) [Dihydrolipoyllysine-residue (2-methylpropanoyl)transferase] S-(3-methylbutanoyl)dihydrolipoyllysine => 3-Methylbutanoyl-CoA + Enzyme N6-(dihydrolipoyl)lysine. Reaction R04097. No gene is listed for this step.
(4) Enzyme N6-(dihydrolipoyl)lysine => Enzyme N6-(lipoyl)lysine. Enzyme N6-(dihydrolipoyl)lysine + NAD+ <=> Enzyme N6-(lipoyl)lysine + NADH + H+ (R07618, EC 1.8.1.4). Catalysed by dihydrolipoyl dehydrogenase: lpdA (DEH84_08945), lpdA (DEH84_09070).
(5) From the product of step 3: 3-Methylbutanoyl-CoA => 3-Methylcrotonyl-CoA. 3-Methylbutanoyl-CoA + FAD <=> 3-Methylcrotonyl-CoA + FADH2 (R04095, EC 1.3.8.4, 1.3.8.7). Catalysed by acyl-CoA dehydrogenase: DEH84_02160, DEH84_16675, DEH84_01075; isovaleryl-CoA dehydrogenase: DEH84_02210.
(6) 3-Methylcrotonyl-CoA => 3-Methylglutaconyl-CoA. ATP + 3-Methylcrotonyl-CoA + HCO3- <=> ADP + Orthophosphate + 3-Methylglutaconyl-CoA (R04138, EC 6.4.1.4). Catalysed by 3-methylcrotonyl-CoA carboxylase alpha subunit: DEH84_02220; 3-methylcrotonyl-CoA carboxylase beta subunit: DEH84_02230.
(7) 3-Methylglutaconyl-CoA <=> (S)-3-Hydroxy-3-methylglutaryl-CoA. (S)-3-Hydroxy-3-methylglutaryl-CoA <=> 3-Methylglutaconyl-CoA + H2O (R02085, EC 4.2.1.18). Catalysed by methylglutaconyl-CoA hydratase: DEH84_02225.
(8) (S)-3-Hydroxy-3-methylglutaryl-CoA => Acetoacetate. (S)-3-Hydroxy-3-methylglutaryl-CoA <=> Acetyl-CoA + Acetoacetate (R01360, EC 4.1.3.4). Catalysed by hydroxymethylglutaryl-CoA lyase: DEH84_02215.

Further reactions:
  (S)-2-Methylbutanoyl-CoA => 2-Methylbut-2-enoyl-CoA. (S)-2-Methylbutanoyl-CoA + Acceptor <=> 2-Methylbut-2-enoyl-CoA + Reduced acceptor (R03172, EC 1.3.8.7). Catalysed by acyl-CoA dehydrogenase: DEH84_02160, DEH84_16675, DEH84_01075.
  2-Methylbut-2-enoyl-CoA => (2S,3S)-3-Hydroxy-2-methylbutanoyl-CoA. (2S,3S)-3-Hydroxy-2-methylbutanoyl-CoA <=> 2-Methylbut-2-enoyl-CoA + H2O (R04204, EC 4.2.1.17). Catalysed by enoyl-CoA hydratase: DEH84_14475; 3-hydroxyacyl-CoA dehydrogenase / enoyl-CoA hydratase / 3-hydroxybutyryl-CoA epimerase: DEH84_16665.
  (2S,3S)-3-Hydroxy-2-methylbutanoyl-CoA <=> 2-Methylacetoacetyl-CoA. (2S,3S)-3-Hydroxy-2-methylbutanoyl-CoA + NAD+ <=> 2-Methylacetoacetyl-CoA + NADH + H+ (R04203, EC 1.1.1.35). Catalysed by 3-hydroxyacyl-CoA dehydrogenase / enoyl-CoA hydratase / 3-hydroxybutyryl-CoA epimerase: DEH84_16665.
  2-Methylacetoacetyl-CoA => Propanoyl-CoA + Acetyl-CoA. Propanoyl-CoA + Acetyl-CoA <=> CoA + 2-Methylacetoacetyl-CoA (R00927, EC 2.3.1.16). Catalysed by acetyl-CoA acyltransferase: DEH84_01755.
  Acetyl-CoA <=> Acetoacetyl-CoA. 2 Acetyl-CoA <=> CoA + Acetoacetyl-CoA (R00238, EC 2.3.1.16, 2.3.1.9). Catalysed by acetyl-CoA C-acetyltransferase: DEH84_12005, DEH84_16670, DEH84_09305, DEH84_02145, DEH84_02235, DEH84_15695, DEH84_11610; acetyl-CoA acyltransferase: DEH84_01755.
  2-Methylpropanoyl-CoA => 2-Methylprop-2-enoyl-CoA. 2-Methylpropanoyl-CoA + Acceptor <=> 2-Methylprop-2-enoyl-CoA + Reduced acceptor (R02661, EC 1.3.8.7). Catalysed by acyl-CoA dehydrogenase: DEH84_02160, DEH84_16675, DEH84_01075.
  2-Methylprop-2-enoyl-CoA => (S)-3-Hydroxyisobutyryl-CoA. 2-Methylprop-2-enoyl-CoA + H2O <=> (S)-3-Hydroxyisobutyryl-CoA (R04224, EC 4.2.1.17). Catalysed by enoyl-CoA hydratase: DEH84_14475; 3-hydroxyacyl-CoA dehydrogenase / enoyl-CoA hydratase / 3-hydroxybutyryl-CoA epimerase: DEH84_16665.
  (S)-3-Hydroxyisobutyrate <=> (S)-Methylmalonate semialdehyde. (S)-3-Hydroxyisobutyrate + NAD+ <=> (S)-Methylmalonate semialdehyde + NADH + H+ (R05066, EC 1.1.1.31). Catalysed by 3-hydroxyisobutyrate dehydrogenase: DEH84_15245.
  (S)-Methylmalonate semialdehyde => Methylmalonate. (S)-Methylmalonate semialdehyde + NAD+ + H2O <=> Methylmalonate + NADH + H+ (R03869, EC 1.2.1.3). Catalysed by aldehyde dehydrogenase (NAD+): DEH84_04290.
  Methylmalonate => (R)-Methylmalonyl-CoA. Methylmalonate + CoA + ATP <=> (R)-Methylmalonyl-CoA + AMP + Diphosphate (R03383, EC 6.2.1.-). Catalysed by malonyl-CoA/methylmalonyl-CoA synthetase: DEH84_04265.
  3-Methylcrotonyl-CoA <=> 3-Hydroxyisovaleryl-CoA. 3-Hydroxyisovaleryl-CoA <=> 3-Methylcrotonyl-CoA + H2O (R04137, EC 4.2.1.17). Catalysed by enoyl-CoA hydratase: DEH84_14475; 3-hydroxyacyl-CoA dehydrogenase / enoyl-CoA hydratase / 3-hydroxybutyryl-CoA epimerase: DEH84_16665.
  Acetoacetate <=> Acetoacetyl-CoA. Succinyl-CoA + Acetoacetate <=> Succinate + Acetoacetyl-CoA (R00410, EC 2.8.3.5). Catalysed by 3-oxoacid CoA-transferase subunit A: DEH84_08855; 3-oxoacid CoA-transferase subunit B: DEH84_08860.
  L-Valine <=> 3-Methyl-2-oxobutanoic acid. L-Valine + 2-Oxoglutarate <=> 3-Methyl-2-oxobutanoic acid + L-Glutamate (R01214, EC 2.6.1.42). Catalysed by branched-chain amino acid aminotransferase: DEH84_15025.
  2-Methyl-3-oxopropanoate => Propanoyl-CoA. 2-Methyl-3-oxopropanoate + CoA + NAD+ <=> Propanoyl-CoA + CO2 + NADH + H+ (R00922, EC 1.2.1.27). Catalysed by malonate-semialdehyde dehydrogenase (acetylating) / methylmalonate-semialdehyde dehydrogenase: mmsA (DEH84_03545).
  L-Isoleucine <=> (S)-3-Methyl-2-oxopentanoic acid. L-Isoleucine + 2-Oxoglutarate <=> (S)-3-Methyl-2-oxopentanoic acid + L-Glutamate (R02199, EC 2.6.1.42). Catalysed by branched-chain amino acid aminotransferase: DEH84_15025.
  L-3-Aminoisobutanoate <=> (S)-Methylmalonate semialdehyde. L-Alanine + (S)-Methylmalonate semialdehyde <=> Pyruvate + L-3-Aminoisobutanoate (R04187, EC 2.6.1.18). Catalysed by beta-alanine--pyruvate transaminase: DEH84_03550, DEH84_10440.
